Molybdopterin biosynthesis in Stenotrophomonas maltophilia K279a

Genome GCF_000072485.1 (Gammaproteobacteria); 10 of 12 orthologous groups present.

- ModA, ABC-type molybdate transport system, periplasmic component (COG0725): SMLT_RS13175 (WP_012480464.1, 247 aa)
- ModB, ABC-type molybdate transport system, permease component (COG4149): SMLT_RS13170 (WP_005409908.1, 227 aa)
- MoaA, GTP 3',8-cyclase MoaA (COG2896; EC 4.1.99.22): SMLT_RS13255 (WP_012480479.1, 326 aa)
  GTP + AH2 + S-adenosyl-L-methionine = (8S)-3',8-cyclo-7,8-dihydroguanosine 5'-triphosphate + 5'-deoxyadenosine + L-methionine + A + H(+)
- MoaC, Molybdenum cofactor biosynthesis enzyme MoaC (COG0315; EC 4.6.1.17): SMLT_RS13250 (WP_043033279.1, 331 aa)
  (8S)-3',8-cyclo-7,8-dihydroguanosine 5'-triphosphate = cyclic pyranopterin phosphate + diphosphate
- MoaE, Molybdopterin synthase catalytic subunit MoaE (COG0314; EC 2.8.1.12): SMLT_RS13235 (WP_012480475.1, 166 aa)
  2 [molybdopterin-synthase sulfur-carrier protein]-C-terminal-Gly-aminoethanethioate + cyclic pyranopterin phosphate + H2O = molybdopterin + 2 [molybdopterin-synthase sulfur-carrier protein]-C-terminal Gly-Gly + 2 H(+)
- MoaD, Molybdopterin synthase sulfur carrier subunit MoaD (COG1977; EC 2.8.1.12): SMLT_RS13240 (WP_019337814.1, 86 aa)
  2 [molybdopterin-synthase sulfur-carrier protein]-C-terminal-Gly-aminoethanethioate + cyclic pyranopterin phosphate + H2O = molybdopterin + 2 [molybdopterin-synthase sulfur-carrier protein]-C-terminal Gly-Gly + 2 H(+)
- MobA, Molybdopterin-guanine dinucleotide biosynthesis protein A (COG0746; EC 2.7.7.77): SMLT_RS13230 (WP_012480474.1, 180 aa)
  Mo-molybdopterin + GTP + H(+) = Mo-molybdopterin guanine dinucleotide + diphosphate
- ThiF, Molybdopterin biosynthesis adenylyltransferase (COG0476; EC 2.7.7.80): SMLT_RS09955 (WP_012479953.1, 378 aa)
  [molybdopterin-synthase sulfur-carrier protein]-C-terminal Gly-Gly + ATP + H(+) = [molybdopterin-synthase sulfur-carrier protein]-C-terminal Gly-Gly-AMP + diphosphate
- MoeA, Molybdopterin Mo-transferase (COG0303; EC 2.10.1.1): SMLT_RS13245 (WP_012480477.1, 417 aa)
  adenylyl-molybdopterin + molybdate = Mo-molybdopterin + AMP + H(+)
- MoaB, Molybdopterin adenylyltransferase MoaB/MogA (COG0521; EC 2.7.7.75): SMLT_RS13250 (WP_043033279.1, 331 aa)
  molybdopterin + ATP + H(+) = adenylyl-molybdopterin + diphosphate
Not found in this genome: ModC (COG4148), MobB (COG1763)
